One subsystem of Gut microbiome atlas model msp_0294, a genome-scale metabolic model of Butyrivibrio sp. CAG:318 (metagenomic species pangenome msp_0294): 7 reactions.
The model file names no subsystems; reactions are grouped by the subsystem or pathway that their identifiers have in BiGG, VMH, KEGG or MetaCyc, so a group may be only a fragment of its pathway.

- ATP + CoA + H+ + Caffeate → PPi + AMP + Caffeoyl-CoA in the cytosol. 3,4-Dihydroxy-trans-cinnamate:CoA ligase (AMP-forming) (EC 6.2.1.12), no gene assigned.
- ATP + CoA + H+ + Ferulate → PPi + AMP + Feruloyl-CoA in the cytosol. Ferulate:CoA ligase (AMP-forming) (EC 6.2.1.12), no gene assigned.
- ATP + CoA + H+ + Sinapate → PPi + AMP + Sinapoyl-CoA in the cytosol. Sinapate:CoA ligase (AMP-forming) (EC 6.2.1.12), no gene assigned.
- S-Adenosyl-L-methionine + 5-Hydroxyferuloyl-CoA ⇌ S-Adenosyl-homocysteine + H+ + Sinapoyl-CoA in the cytosol. S-adenosyl-L-methionine:caffeoyl-CoA 3-O-methyltransferase (EC 2.1.1.104), no gene assigned.
- ATP + CoA + H+ + (E)-Cinnamate → PPi + AMP + Cinnamoyl-CoA in the cytosol. trans-Cinnamate:CoA ligase (AMP-forming) (EC 6.2.1.12), no gene assigned.
- H2O + beta-D-Glucosyl-2-coumarinate → D-Glucose + 2-Coumarinate in the cytosol. beta-D-Glucosyl-2-coumarinate glucohydrolase (EC 3.2.1.21), no gene assigned.
- ATP + CoA + H+ + 5-Hydroxyferulate → PPi + AMP + 5-Hydroxyferuloyl-CoA in the cytosol. 4-coumarate:CoA ligase (AMP-forming) (EC 6.2.1.12), no gene assigned.

Subsystem: Phenylpropanoid biosynthesis